External stimuli response > pathogen > pattern-triggered immunity (PTI) network > fungal elicitor response > chitin receptor protein kinase (CEBiP)
Triticum dicoccoides, MapMan bin assignment (PLAZA 5.0)

Identifier: 26.9.1.2.2
Parent bin: External stimuli response > pathogen > pattern-triggered immunity (PTI) network > fungal elicitor response

Genes assigned to this bin (4):
TRIDC4BG055300, TRIDC5AG050740, TRIDC5AG071280, TRIDC5BG054980
